NAD(+) biosynthesis in Psychroflexus halocasei

Class: Cofactor biosynthesis. Proteins placed by automatic annotation (unreviewed entries).

Sub-pathway: nicotinate D-ribonucleotide from nicotinate
Step 1 of 1: nicotinate phosphoribosyltransferase (EC 6.3.4.21). Genes: SAMN05421540_10657 (A0A1H4BIJ4)
  5-phospho-alpha-D-ribose 1-diphosphate + nicotinate + ATP + H2O = nicotinate beta-D-ribonucleotide + ADP + phosphate + diphosphate [RHEA:36163]

Sub-pathway: quinolinate from L-kynurenine
Step 1 of 3: kynurenine 3-monooxygenase (EC 1.14.13.9). Genes: kmo (SAMN05421540_105231, A0A1H4B1W6)
  L-kynurenine + NADPH + O2 + H(+) = 3-hydroxy-L-kynurenine + NADP(+) + H2O [RHEA:20545]
Step 2 of 3: kynureninase (EC 3.7.1.3). Genes: kynU (SAMN05421540_105232, A0A1H4B1N8)
  L-kynurenine + H2O = anthranilate + L-alanine + H(+) [RHEA:16813]
  3-hydroxy-L-kynurenine + H2O = 3-hydroxyanthranilate + L-alanine + H(+) [RHEA:25143]
Step 3 of 3: 3-hydroxyanthranilate 3,4-dioxygenase (EC 1.13.11.6). Genes: nbaC (SAMN05421540_101331, A0A1H3VXQ0)
  3-hydroxyanthranilate + O2 = (2Z,4Z)-2-amino-3-carboxymuconate 6-semialdehyde [RHEA:17953]

Sub-pathway: nicotinate D-ribonucleotide from quinolinate
Step 1 of 1: nicotinate-nucleotide diphosphorylase (carboxylating) (EC 2.4.2.19). Genes: SAMN05421540_103250 (A0A1H3YUN0)
  nicotinate beta-D-ribonucleotide + CO2 + diphosphate = quinolinate + 5-phospho-alpha-D-ribose 1-diphosphate + 2 H(+) [RHEA:12733]

Sub-pathway: deamido-NAD(+) from nicotinate D-ribonucleotide
Step 1 of 1: nicotinate-nucleotide adenylyltransferase (EC 2.7.7.18). Genes: nadD (SAMN05421540_101288, A0A1H3VUR5)
  nicotinate beta-D-ribonucleotide + ATP + H(+) = deamido-NAD(+) + diphosphate [RHEA:22860]

Sub-pathway: NAD(+) from deamido-NAD(+) (ammonia route)
Step 1 of 1: NAD(+) synthase (EC 6.3.1.5). Genes: SAMN05421540_102379 (A0A1H3XK89)
  deamido-NAD(+) + NH4(+) + ATP = AMP + diphosphate + NAD(+) + H(+) [RHEA:21188]
